Aromatic Acid Breakdown in Streptomyces noursei ATCC 11455
Subsystem of EMBL GEMs Streptomyces noursei ATCC 11455, a genome-scale metabolic model of Streptomyces noursei ATCC 11455. It holds 3 reactions and 2 genes.
The model file names no subsystems; reactions are grouped by the subsystem or pathway that their identifiers have in BiGG, VMH, KEGG or MetaCyc, so a group may be only a fragment of its pathway.

reaction | equation | compartment | EC | gene rule | PMID
HPA permease | H+ [periplasm] + 3 Hydroxyphenylacetic acid [periplasm] → H+ [cytosol] + 3 Hydroxyphenylacetic acid [cytosol] | several | - | WP_067350926.1 | -
HPA monooxygenase | H+ + NADH + O2 + 3 Hydroxyphenylacetic acid → H2O + NAD+ + 3-4-Dihydroxyphenylacetate | cytosol | 1.14.14.9 | - | -
Phenylacetic acid transport via outer membrane porin | Phenylacetic acid [extracellular space] ⇌ Phenylacetic acid [periplasm] | several | - | WP_067351152.1 | -